Cell cycle organisation > cell cycle control > regulation > transcription factor (DEL)
Brassica rapa, MapMan bin assignment (PLAZA 5.0)

Identifier: 13.1.2.3
Parent bin: Cell cycle organisation > cell cycle control > regulation

Genes assigned to this bin (4):
BraA01t02466Z, BraA02t05253Z, BraA05t23191Z, BraA06t25033Z
